Organism: Homo sapiens

Components:
1. PSG9 (Pregnancy-specific beta-1-glycoprotein 9, UniProt Q00887)
2. ZBTB44 (Zinc finger and BTB domain-containing protein 44, UniProt Q8NCP5)
3. CAMK1G (Calcium/calmodulin-dependent protein kinase type 1G, UniProt Q96NX5)
4. CELSR3 (Cadherin EGF LAG seven-pass G-type receptor 3, UniProt Q9NYQ7)

hu.MAP: huMAP3_14680.1
Evidence: machine learning method evidence used in automatic assertion (ECO:0008004)

Complex: Predicted complex CAMK1G-CELSR3-PSG9-ZBTB44
Complex Portal accession: CPX-21683